Prostate cancer - Phodopus roborovskii (desert hamster)
KEGG pathway prob05215
Organism: Phodopus roborovskii (desert hamster) (Eukaryotes > Animals > Mammals > Rodents)
Genes are placed on KEGG's reference pathway by orthology. The organism may not use every step.
Class: Human Diseases > Cancer: specific types

Interactions and regulation (reference wiring, genes placed by orthology)
  Key: -> activation, -| inhibition, => induced expression, =| repressed expression, --- binding, -+- dissociation, ..> indirect effect, -/- lost interaction, ... state change.
  127228622 [GSTP] -/- 2-Amino-1-methyl-6-phenylimidazo[4,5-b]pyridine
  Cdkn1b -/- the complex of Cdk2 + Ccne2/Ccne1/127232412 [CCNE]
  the complex of Cdk2 + Ccne2/Ccne1/127232412 [CCNE] phosphorylates Rb1
  Pten -/- Phosphatidylinositol-3,4,5-trisphosphate
  Nkx3-1 -/- Akt3/Akt1/Akt2
  Akt3/Akt1/Akt2 -> Mdm2; Chuk/Ikbkb/Ikbkg; Mtor (phosphorylation)
  Akt3/Akt1/Akt2 -| Casp9; Bad; Foxo1; Cdkn1a; Cdkn1b; Gsk3b (phosphorylation)
  Chuk/Ikbkb/Ikbkg phosphorylates Nfkbia
  Mdm2 -| Tp53/127231704 [TP53]
  Gsk3b -| Atf4 group (Atf4, Creb1, Creb5, Creb3l2, Creb3l3, Creb3l1, Creb3, Creb3l4, 127217490 [CREB3]); Ctnnb1 (phosphorylation)
  Atf4 group -| Crebbp/Ep300
  Crebbp/Ep300 -/- Tp53/127231704 [TP53]
  Ctnnb1 -| Crebbp/Ep300
  Ctnnb1 -> Tcf7 group (Tcf7, Tcf7l1, Tcf7l2, Lef1)
  Tcf7 group => Ccnd1
  E2f1/E2f2/E2f3 -+- Rb1
  Egf group (Egf, Pdgfa, Pdgfb, Pdgfd, Pdgfc, Igf1, Tgfa) -> Egfr group (Egfr, Fgfr1, Pdgfra, Erbb2, Insrr, Igf1r, Pdgfrb, Fgfr2)
  Egfr group -> Pik3cd group (Pik3cd, Pik3ca, Pik3cb, Pik3r2, Pik3r1, Pik3r3); Grb2
  Pik3cd group -> Pdpk1; Akt3/Akt1/Akt2 via Phosphatidylinositol-3,4,5-trisphosphate
  Pdpk1 -> Akt3/Akt1/Akt2 (phosphorylation)
  Grb2 -> Sos1/Sos2
  Sos1/Sos2 -> Hras/Kras/Nras
  Hras/Kras/Nras -> Braf/Raf1
  Braf/Raf1 -> Map2k1/Map2k2 (phosphorylation)
  Map2k1/Map2k2 -> Mapk1/Mapk3/127216731 [ERK] (phosphorylation)
  Mapk1/Mapk3/127216731 [ERK] ..> Ar
  Nfkb1/Rela -+- Nfkbia
  Nfkb1/Rela => Bcl2
  Dihydrotestosterone -> the complex of Ar + Hsp90aa1 group (Hsp90aa1, Hsp90ab1, Hsp90b1, 127218331 [HSP90A])
  the complex of Ar + Hsp90aa1 group -> Ar
  Testosterone -> the complex of Ar + Hsp90aa1 group
  Progesterone/Flutamide/Estradiol-17beta -> the complex of Ar + Hsp90aa1 group

Genes
  Pik3cd (127213428): phosphatidylinositol 4,5-bisphosphate 3-kinase catalytic subunit delta isoform [K00922; EC 2.7.1.153]
  Pik3ca (127223328): phosphatidylinositol 4,5-bisphosphate 3-kinase catalytic subunit alpha isoform isoform X1 [K00922; EC 2.7.1.153]
  Pik3cb (127238024): phosphatidylinositol 4,5-bisphosphate 3-kinase catalytic subunit beta isoform [K00922; EC 2.7.1.153]
  Pten (127233551): phosphatidylinositol 3,4,5-trisphosphate 3-phosphatase and dual-specificity protein phosphatase PTEN [K01110; EC 3.1.3.16, 3.1.3.48, 3.1.3.67]
  Plat (127220329): tissue-type plasminogen activator [K01343; EC 3.4.21.68]
  Plau (127214114): urokinase-type plasminogen activator [K01348; EC 3.4.21.73]
  127233235: stromelysin-1 [K01394; EC 3.4.24.17]
  Mmp9 (127223690): matrix metalloproteinase-9 isoform X1 [K01403; EC 3.4.24.35]
  Ctnnb1 (127235353): catenin beta-1 [K02105]
  Bad (127228773): bcl2-associated agonist of cell death isoform X1 [K02158]
  Bcl2 (127236284): apoptosis regulator Bcl-2 [K02161]
  Cdk2 (127215617): cyclin-dependent kinase 2 isoform X1 [K02206; EC 2.7.11.22]
  Nfkb1 (127222971): nuclear factor NF-kappa-B p105 subunit isoform X1 [K02580]
  Tcf7 (127219310): transcription factor 7 isoform X1 [K02620]
  Pik3r2 (127217216): phosphatidylinositol 3-kinase regulatory subunit beta [K02649]
  Pik3r1 (127220972): phosphatidylinositol 3-kinase regulatory subunit alpha [K02649]
  Pik3r3 (127225197): phosphatidylinositol 3-kinase regulatory subunit gamma isoform X1 [K02649]
  Hras (127228530): GTPase HRas [K02833]
  Gsk3b (127227159): glycogen synthase kinase-3 beta isoform X1 [K03083; EC 2.7.11.26]
  Sos1 (127217013): son of sevenless homolog 1 [K03099]
  Sos2 (127230645): son of sevenless homolog 2 isoform X1 [K03099]
  127218331: molecular chaperone HtpG [K04079]
  Hsp90aa1 (127231148): molecular chaperone HtpG [K04079]
  Hsp90ab1 (127236723): molecular chaperone HtpG [K04079]
  Egf (127223042): pro-epidermal growth factor [K04357]
  Pdgfa (127237325): platelet-derived growth factor subunit A isoform X1 [K04359]
  Egfr (127233970): epidermal growth factor receptor isoform X1 [K04361; EC 2.7.10.1]
  Fgfr1 (127220342): fibroblast growth factor receptor 1 isoform X1 [K04362; EC 2.7.10.1]
  Pdgfra (127232306): platelet-derived growth factor receptor alpha isoform X1 [K04363; EC 2.7.10.1]
  Grb2 (127219174): growth factor receptor-bound protein 2 [K04364]
  Braf (127214235): serine/threonine-protein kinase B-raf [K04365; EC 2.7.11.1]
  Raf1 (127236205): RAF proto-oncogene serine/threonine-protein kinase isoform X1 [K04366; EC 2.7.11.1]
  Map2k1 (127231875): dual specificity mitogen-activated protein kinase kinase 1 isoform X1 [K04368; EC 2.7.12.2]
  Map2k2 (127216563): dual specificity mitogen-activated protein kinase kinase 2 [K04369; EC 2.7.12.2]
  127216731: mitogen-activated protein kinase 1 [K04371; EC 2.7.11.24]
  Mapk1 (127226948): mitogen-activated protein kinase 1 [K04371; EC 2.7.11.24]
  Mapk3 (127228340): mitogen-activated protein kinase 3 isoform X1 [K04371; EC 2.7.11.24]
  Atf4 (127225814): cyclic AMP-dependent transcription factor ATF-4 [K04374]
  Il1r2 (127236720): interleukin-1 receptor type 2 [K04387]
  Casp9 (127213328): caspase-9 [K04399; EC 3.4.22.62]
  Tp53 (127219059): cellular tumor antigen p53 isoform X1 [K04451]
  127231704: cellular tumor antigen p53-like [K04451]
  Akt3 (127223664): RAC-gamma serine/threonine-protein kinase isoform X1 [K04456; EC 2.7.11.1]
  Akt1 (127231187): RAC-alpha serine/threonine-protein kinase [K04456; EC 2.7.11.1]
  Akt2 (127239025): RAC-beta serine/threonine-protein kinase [K04456; EC 2.7.11.1]
  Chuk (127233576): inhibitor of nuclear factor kappa-B kinase subunit alpha isoform X1 [K04467; EC 2.7.11.10]
  Tcf7l1 (127235531): transcription factor 7-like 1 isoform X1 [K04490]
  Tcf7l2 (127233545): transcription factor 7-like 2 isoform X1 [K04491]
  Lef1 (127223025): lymphoid enhancer-binding factor 1 isoform X1 [K04492]
  Crebbp (127219616): CREB-binding protein isoform X1 [K04498; EC 2.3.1.48]
  Ep300 (127225831): histone acetyltransferase p300 isoform X1 [K04498; EC 2.3.1.48]
  Ccnd1 (127228599): G1/S-specific cyclin-D1 [K04503]
  127237692: metabotropic glutamate receptor 1 [K04603]
  127237766: LOW QUALITY PROTEIN: metabotropic glutamate receptor 1-like [K04603]
  Grm5 (127227874): metabotropic glutamate receptor 5 isoform X1 [K04604]
  Nfkbia (127230598): NF-kappa-B inhibitor alpha [K04734]
  Rela (127228707): transcription factor p65 isoform X1 [K04735]
  Erbb2 (127215359): receptor tyrosine-protein kinase erbB-2 [K05083; EC 2.7.10.1]
  Insrr (127232682): insulin receptor-related protein [K05086; EC 2.7.10.1]
  Igf1r (127238044): insulin-like growth factor 1 receptor [K05087; EC 2.7.10.1]
  Pdgfrb (127234263): platelet-derived growth factor receptor beta isoform X1 [K05089; EC 2.7.10.1]
  Fgfr2 (127228434): fibroblast growth factor receptor 2 isoform X1 [K05093; EC 2.7.10.1]
  Pdgfd (127216911): platelet-derived growth factor D isoform X1 [K05450]
  Pdgfc (127232870): platelet-derived growth factor C [K05450]
  Igf1 (127237898): insulin-like growth factor 1 [K05459]
  Creb1 (127226375): cyclic AMP-responsive element-binding protein 1 isoform X1 [K05870]
  Pdpk1 (127219578): 3-phosphoinositide-dependent protein kinase 1 isoform X1 [K06276; EC 2.7.11.1]
  Rb1 (127230188): retinoblastoma-associated protein isoform X1 [K06618]
  E2f3 (127229376): transcription factor E2F3 isoform X1 [K06620]
  Cdkn1b (127212978): cyclin-dependent kinase inhibitor 1B [K06624]
  Cdkn1a (127224199): cyclin-dependent kinase inhibitor 1 [K06625]
  Ccne2 (127232242): G1/S-specific cyclin-E1 [K06626]
  127232412: G1/S-specific cyclin-E1 [K06626]
  Ccne1 (127238622): G1/S-specific cyclin-E1 [K06626]
  Mdm2 (127215724): E3 ubiquitin-protein ligase Mdm2 [K06643; EC 2.3.2.27]
  Foxo1 (127216298): forkhead box protein O1 [K07201]
  Mtor (127213510): serine/threonine-protein kinase mTOR [K07203; EC 2.7.11.1]
  Ikbkb (127220313): inhibitor of nuclear factor kappa-B kinase subunit beta isoform X1 [K07209; EC 2.7.11.10]
  Ikbkg (127217362): NF-kappa-B essential modulator isoform X1 [K07210]
  Kras (127213087): GTPase KRas isoform X1 [K07827]
  Nras (127233129): GTPase NRas [K07828]
  Ar (127217493): androgen receptor [K08557]
  Tgfa (127214725): LOW QUALITY PROTEIN: protransforming growth factor alpha [K08774]
  Creb5 (127235522): LOW QUALITY PROTEIN: cyclic AMP-responsive element-binding protein 5 [K09047]
  Creb3l2 (127214253): cyclic AMP-responsive element-binding protein 3-like protein 2 isoform X1 [K09048]
  Creb3l3 (127216557): cyclic AMP-responsive element-binding protein 3-like protein 3 isoform X1 [K09048]
  127217490: cyclic AMP-responsive element-binding protein 3-like protein 2 [K09048]
  Creb3l1 (127222230): cyclic AMP-responsive element-binding protein 3-like protein 1 isoform X1 [K09048]
  Creb3 (127224594): cyclic AMP-responsive element-binding protein 3 [K09048]
  Creb3l4 (127232866): cyclic AMP-responsive element-binding protein 3-like protein 4 isoform X1 [K09048]
  Zeb1 (127237395): zinc finger homeobox protein 1 [K09299]
  Nkx3-1 (127230225): homeobox protein Nkx-3.1 [K09348]
  E2f2 (127213278): transcription factor E2F2 isoform X1 [K09389]
  Erg (127227553): transcriptional regulator ERG [K09435]
  Hsp90b1 (127237837): heat shock protein 90kDa beta [K09487]
  Srd5a2 (127220172): 3-oxo-5-alpha-steroid 4-dehydrogenase 2 isoform X1 [K12344; EC 1.3.1.22]
  127227996: folate receptor alpha [K13649]
  127227228: glutamate carboxypeptidase 2 [K14592; EC 3.4.17.21]
  Slc19a1 (127224133): solute carrier family 19 (folate transporter), member 1 [K14609]
  Slc46a1 (127218840): MFS transporter, PCFT/HCP family, solute carrier family 46 (folate transporter), member 1 [K14613]
  Etv5 (127226995): ets translocation variant 5 [K15593]
  Spint1 (127221625): Kunitz-type protease inhibitor 1 [K15619]
  Pdgfb (127225799): platelet-derived growth factor subunit B isoform X1 [K17386]
  E2f1 (127228116): transcription factor E2F1 [K17454]
  127228622: glutathione S-transferase P [K23790; EC 2.5.1.18]
